A KEGG organism pathway
Organism: Galdieria sulphuraria (Eukaryotes > Plants > Red algae > Bangiophyceae)
The steps and any description are KEGG's general ones. This genome's genes are matched to them by orthology.

Reaction sequence 1:
1) Phosphatidylethanolamine => Phosphatidyl-N-methylethanolamine. S-Adenosyl-L-methionine + Phosphatidylethanolamine <=> S-Adenosyl-L-homocysteine + Phosphatidyl-N-methylethanolamine (R02056, EC 2.1.1.17). Catalysed by phosphatidylethanolamine/phosphatidyl-N-methylethanolamine N-methyltransferase: Gasu_08230, Gasu_14870; phosphatidylethanolamine N-methyltransferase: Gasu_60670.
2) Phosphatidyl-N-methylethanolamine => Phosphatidyl-N-dimethylethanolamine. S-Adenosyl-L-methionine + Phosphatidyl-N-methylethanolamine <=> S-Adenosyl-L-homocysteine + Phosphatidyl-N-dimethylethanolamine (R03424, EC 2.1.1.71). Catalysed by phosphatidylethanolamine/phosphatidyl-N-methylethanolamine N-methyltransferase: Gasu_08230, Gasu_14870.
3) Phosphatidyl-N-dimethylethanolamine => Phosphatidylcholine. S-Adenosyl-L-methionine + Phosphatidyl-N-dimethylethanolamine <=> S-Adenosyl-L-homocysteine + Phosphatidylcholine (R01320, EC 2.1.1.71). Catalysed by phosphatidylethanolamine/phosphatidyl-N-methylethanolamine N-methyltransferase: Gasu_08230, Gasu_14870.

Reaction sequence 2 (genes listed for only part of it):
1) Ethanolamine => Ethanolamine phosphate. ATP + Ethanolamine <=> ADP + Ethanolamine phosphate (R01468, EC 2.7.1.82). Catalysed by ethanolamine kinase: Gasu_18300.
2) Ethanolamine phosphate => CDP-ethanolamine. Reaction R02038. No gene is listed for this step.
3) CDP-ethanolamine => Phosphatidylethanolamine. CDP-ethanolamine + 1,2-Diacyl-sn-glycerol <=> CMP + Phosphatidylethanolamine (R02057, EC 2.7.8.1). Catalysed by ethanolaminephosphotransferase: Gasu_08520, Gasu_53390.

Reaction sequence 3 (genes listed for only part of it):
1) Phosphatidate => CDP-diacylglycerol. CTP + Phosphatidate <=> Diphosphate + CDP-diacylglycerol (R01799, EC 2.7.7.41). Catalysed by phosphatidate cytidylyltransferase: Gasu_26040.
2) CDP-diacylglycerol => Phosphatidylserine. Reaction R01800. No gene is listed for this step.
3) Phosphatidylserine => Phosphatidylethanolamine. Phosphatidylserine <=> Phosphatidylethanolamine + CO2 (R02055, EC 4.1.1.65). Catalysed by phosphatidylserine decarboxylase: Gasu_07890.

Further reactions:
Phosphatidate => 1,2-Diacyl-sn-glycerol. Phosphatidate + H2O <=> 1,2-Diacyl-sn-glycerol + Orthophosphate (R02239, EC 3.1.3.4). Catalysed by phospholipid phosphatase: Gasu_06460; phosphatidate phosphatase LPIN: Gasu_06620; diacylglycerol diphosphate phosphatase / phosphatidate phosphatase: Gasu_58240.
1,2-Diacyl-sn-glycerol => Phosphatidate. ATP + 1,2-Diacyl-sn-glycerol <=> ADP + Phosphatidate (R02240, EC 2.7.1.107). Catalysed by diacylglycerol kinase (ATP): Gasu_42500, Gasu_58580.
Phosphatidylcholine => 1-Acyl-sn-glycero-3-phosphocholine. Phosphatidylcholine + H2O <=> 1-Acyl-sn-glycero-3-phosphocholine + Fatty acid (R01315, EC 3.1.1.4). Catalysed by TAG lipase / steryl ester hydrolase / phospholipase A2 / LPA acyltransferase: Gasu_07310.
1-Acyl-sn-glycero-3-phosphocholine => Phosphatidylcholine. Acyl-CoA + 1-Acyl-sn-glycero-3-phosphocholine <=> CoA + Phosphatidylcholine (R01318, EC 2.3.1.23). Catalysed by lysophosphatidylcholine acyltransferase / lyso-PAF acetyltransferase: Gasu_00390, Gasu_04580.
sn-Glycerol 3-phosphate <=> Glycerone phosphate. sn-Glycerol 3-phosphate + NAD+ <=> Glycerone phosphate + NADH + H+ (R00842, EC 1.1.1.8). Catalysed by glycerol-3-phosphate dehydrogenase (NAD+): Gasu_23710, Gasu_44860.
1-Acyl-sn-glycerol 3-phosphate => Phosphatidate. Phosphatidate + CoA <=> 1-Acyl-sn-glycerol 3-phosphate + Acyl-CoA (R02241, EC 2.3.1.51). Catalysed by 1-acyl-sn-glycerol-3-phosphate acyltransferase: Gasu_44870; lysocardiolipin and lysophospholipid acyltransferase: Gasu_21410; lysophospholipid acyltransferase 1/2: Gasu_03450; TAG lipase / steryl ester hydrolase / phospholipase A2 / LPA acyltransferase: Gasu_07310; lysophosphatidiate acyltransferase: Gasu_09040.
sn-Glycerol 3-phosphate <=> Glycerone phosphate. sn-Glycerol 3-phosphate + FAD <=> Glycerone phosphate + FADH2 (R00848, EC 1.1.5.3). Catalysed by glycerol-3-phosphate dehydrogenase: Gasu_14410.
sn-Glycerol 3-phosphate => 1-Acyl-sn-glycerol 3-phosphate. sn-Glycerol 3-phosphate + Acyl-CoA <=> 1-Acyl-sn-glycerol 3-phosphate + CoA (R00851, EC 2.3.1.15). Catalysed by glycerol-3-phosphate O-acyltransferase: Gasu_33910; glycerol-3-phosphate O-acyltransferase 3/4: Gasu_56890, Gasu_59870.
CDP-glycerol => sn-Glycerol 3-phosphate. CDP-glycerol + H2O <=> CMP + sn-Glycerol 3-phosphate (R00855, EC 3.6.1.16). Catalysed by manganese-dependent ADP-ribose/CDP-alcohol diphosphatase: Gasu_29190.
2-Acyl-sn-glycero-3-phosphocholine => sn-Glycero-3-phosphocholine. 2-Acyl-sn-glycero-3-phosphocholine + H2O <=> sn-Glycero-3-phosphocholine + Fatty acid (R02747, EC 3.1.1.5). Catalysed by lysophospholipase II: Gasu_55430.
Phosphatidylethanolamine => 1-Acyl-sn-glycero-3-phosphoethanolamine. Phosphatidylethanolamine + H2O <=> 1-Acyl-sn-glycero-3-phosphoethanolamine + Fatty acid (R02053, EC 3.1.1.4). Catalysed by TAG lipase / steryl ester hydrolase / phospholipase A2 / LPA acyltransferase: Gasu_07310.
1-Acyl-sn-glycero-3-phosphoethanolamine => Phosphatidylethanolamine. Phosphatidylethanolamine + CoA <=> 1-Acyl-sn-glycero-3-phosphoethanolamine + Acyl-CoA (R04480, EC 2.3.1.23). Catalysed by lysophospholipid acyltransferase 1/2: Gasu_03450.
2-Acyl-sn-glycero-3-phosphoethanolamine => sn-Glycero-3-phosphoethanolamine. 2-Acyl-sn-glycero-3-phosphoethanolamine + H2O <=> Fatty acid + sn-Glycero-3-phosphoethanolamine (R03417, EC 3.1.1.5). Catalysed by lysophospholipase II: Gasu_55430.
Phosphatidylethanolamine => Phosphatidylserine. Phosphatidylethanolamine + L-Serine <=> Phosphatidylserine + Ethanolamine (R07376, EC 2.7.8.29). Catalysed by phosphatidylserine synthase 2: Gasu_10430.
CDP-diacylglycerol + Phosphatidylglycerol => Cardiolipin. Phosphatidylglycerol + CDP-diacylglycerol <=> Cardiolipin + CMP (R02030, EC 2.7.8.41). Catalysed by cardiolipin synthase (CMP-forming): Gasu_07980.
Monolysocardiolipin => Cardiolipin. Acyl-CoA + Monolysocardiolipin <=> CoA + Cardiolipin (R09037, EC 2.3.1.-). Catalysed by monolysocardiolipin acyltransferase: Gasu_35780; lysocardiolipin and lysophospholipid acyltransferase: Gasu_21410.
CDP-diacylglycerol => 1-Phosphatidyl-D-myo-inositol. CDP-diacylglycerol + myo-Inositol <=> CMP + 1-Phosphatidyl-D-myo-inositol (R01802, EC 2.7.8.11). Catalysed by CDP-diacylglycerol--inositol 3-phosphatidyltransferase: Gasu_50190.
1-Acylglycerophosphoinositol => 1-Phosphatidyl-D-myo-inositol. Acyl-CoA + 1-Acylglycerophosphoinositol <=> CoA + 1-Phosphatidyl-D-myo-inositol (R09034, EC 2.3.1.-). Catalysed by lysocardiolipin and lysophospholipid acyltransferase: Gasu_21410.
1-Acyl-sn-glycero-3-phosphoserine => Phosphatidylserine. Acyl-CoA + 1-Acyl-sn-glycero-3-phosphoserine <=> CoA + Phosphatidylserine (R09035, EC 2.3.1.-). Catalysed by lysophospholipid acyltransferase 1/2: Gasu_03450.
1-Acyl-sn-glycero-3-phosphoglycerol => Phosphatidylglycerol. Acyl-CoA + 1-Acyl-sn-glycero-3-phosphoglycerol <=> CoA + Phosphatidylglycerol (R09036, EC 2.3.1.-). Catalysed by lysophosphatidylcholine acyltransferase / lyso-PAF acetyltransferase: Gasu_00390, Gasu_04580; lysocardiolipin and lysophospholipid acyltransferase: Gasu_21410.

This pathway is Glycerophospholipid metabolism - Galdieria sulphuraria.
KEGG pathway gsl00564
Class: Metabolism > Lipid metabolism

Modules complete in this genome:
Phosphatidylcholine (PC) biosynthesis, PE => PC (M00091)
